A KEGG organism pathway
Organism: Roseomonas sp. FDAARGOS_362 (Prokaryotes > Bacteria > Alphaproteobacteria > Roseomonas)
Derived from the reference map by orthology, which does not show that the pathway is active here.

[Genes]
- CTJ15_15340: D-alanyl-D-alanine dipeptidase [K08641; EC 3.4.13.22]
- CTJ15_23035: D-alanine--D-alanine ligase [K01921; EC 6.3.2.4]
- alr (CTJ15_18600): alanine racemase [K01775; EC 5.1.1.1]
- CTJ15_23070: UDP-N-acetylmuramoyl-tripeptide--D-alanyl-D-alanine ligase [K01929; EC 6.3.2.10]
- CTJ15_23065: phospho-N-acetylmuramoyl-pentapeptide-transferase [K01000; EC 2.7.8.13]
- CTJ15_23050: UDP-N-acetylglucosamine--N-acetylmuramyl-(pentapeptide) pyrophosphoryl-undecaprenol N-acetylglucosamine transferase [K02563; EC 2.4.1.227]
- CTJ15_13665: glycosyltransferase [K02563; EC 2.4.1.227]

This pathway is Vancomycin resistance - Roseomonas sp. FDAARGOS_362.
KEGG pathway ros01502
Class: Human Diseases > Drug resistance: antimicrobial
